Protein export - Acanthisitta chloris (rifleman)
KEGG pathway achl03060
Organism: Acanthisitta chloris (rifleman) (Eukaryotes > Animals > Birds > Passeriformes)
Derived from the reference map by orthology, which does not show that the pathway is active here.
Class: Genetic Information Processing > Folding, sorting and degradation

The protein export is the active transport of proteins from the cytoplasm to the exterior of the cell, or to the periplasmic compartment in Gram-negative bacteria. The sec dependent pathway is the general protein export system that transports newly synthesized proteins into or across the cell membrane. The translocation channel is formed from a conserved trimeric membrane protein complex, called the Sec61/SecY complex. The twin-arginine translocation (Tat) pathway is another protein transport system that transports folded proteins in bacteria, archaea, and chloroplasts. Many Tat systems comprise three functionally different membrane proteins, TatA, TatB, and TatC, but TatA and TatE seem to have overlapping functions, with TatA having by far the more important role.

Genes
* SRP54 (103797559): signal recognition particle 54 kDa protein isoform X1 [K03106; EC 3.6.5.4]
* SEC61A2 (103805778): protein transport protein Sec61 subunit alpha isoform 2 [K10956]
* SEC61A1 (103809832): protein transport protein Sec61 subunit alpha isoform 1 [K10956]
* SEC62 (103810013): translocation protein SEC62 [K12275]
* SEC63 (103810576): translocation protein SEC63 homolog [K09540]
* HSPA5 (103797666): 78 kDa glucose-regulated protein [K09490; EC 5.6.1.10]
* SRP9 (103811838): signal recognition particle 9 kDa protein [K03109]
* SRP14 (103808143): signal recognition particle 14 kDa protein [K03104]
* SRP72 (103804649): signal recognition particle subunit SRP72 [K03108]
* SRP68 (103801179): signal recognition particle subunit SRP68 [K03107]
* SRP19 (103810817): signal recognition particle 19 kDa protein [K03105]
* SRPRA (103805216): signal recognition particle receptor subunit alpha [K13431]
* SRPRB (103803645): signal recognition particle receptor subunit beta [K12272]
* GET4 (103797806): Golgi to ER traffic protein 4 homolog [K23387]
* SGTA (103807654): small glutamine-rich tetratricopeptide repeat-containing protein alpha [K16365]
* GET1 (103810714): tail-anchored protein insertion receptor WRB [K22384]
* TMEM208 (103800741): transmembrane protein 208 [K27164]
* SPCS1 (103812154): signal peptidase complex subunit 1 [K12946; EC 3.4.-.-]
* SPCS2 (103810698): signal peptidase complex subunit 2 [K12947; EC 3.4.-.-]
* SPCS3 (103808050): signal peptidase complex subunit 3 [K12948; EC 3.4.-.-]
* SEC11A (103800261): signal peptidase complex catalytic subunit SEC11A [K13280; EC 3.4.21.89]
* 103803852: signal peptidase complex catalytic subunit SEC11C [K13280; EC 3.4.21.89]
* IMMP1L (103797341): mitochondrial inner membrane protease subunit 1 [K09647; EC 3.4.21.-]
